Isolated in Haemonchus contortus
Subsystem of Haecon_GEMv07 (haecon-GEM), a genome-scale metabolic model of Haemonchus contortus. It holds 122 reactions and 206 genes.

1. cocaine benzoylhydrolase
   cocaine + H2O => benzoate + ecgonine-methyl ester + H+  (cytosol)
   Genes: V3C99_002470 or V3C99_002471 or V3C99_016000 or V3C99_019182

2. MAR01404
   8-peroxy-docosahexaenoate + H+ <=> DHA + O2-  (cytosol)
   Evidence: PMID 10694406

3. MAR01403
   7-peroxy-docosahexaenoate + H+ <=> DHA + O2-  (cytosol)
   Evidence: PMID 10694406

4. MAR01405
   DHA + O2- => 10-peroxy-docosahexaenoate + H+  (cytosol)
   Evidence: PMID 10694406

5. MAR01415
   10-peroxy-docosahexaenoate + ascorbate + O2 => 14-hydroperoxy-H4-neuroprostane + monodehydroascorbate  (cytosol)
   Evidence: PMID 12088281, 10694406

6. MAR01428
   14-hydroperoxy-H4-neuroprostane + ascorbate <=> 14-hydroxy-E4-neuroprostane + dehydroascorbic acid + H2O  (cytosol)
   Evidence: PMID 12088281, 10694406

7. MAR01420
   7-hydroperoxy-H4-neuroprostane + ascorbate <=> 7-hydroxy-E4-neuroprostane + dehydroascorbic acid + H2O  (cytosol)
   Evidence: PMID 10694406, 12088281

8. MAR01421
   7-hydroperoxy-H4-neuroprostane + ascorbate <=> 7-hydroxy-D4-neuroprostane + dehydroascorbic acid + H2O  (cytosol)
   Evidence: PMID 12088281, 10694406

9. MAR01422
   10-hydroperoxy-H4-neuroprostane + ascorbate <=> 10-hydroxy-E4-neuroprostane + dehydroascorbic acid + H2O  (cytosol)
   Evidence: PMID 12088281, 10694406

10. MAR01423
   10-hydroperoxy-H4-neuroprostane + ascorbate <=> 10-hydroxy-D4-neuroprostane + dehydroascorbic acid + H2O  (cytosol)
   Evidence: PMID 12088281, 10694406

11. MAR01424
   11-hydroperoxy-H4-neuroprostane + ascorbate <=> 11-hydroxy-E4-neuroprostane + dehydroascorbic acid + H2O  (cytosol)
   Evidence: PMID 10694406, 12088281

12. MAR01425
   11-hydroperoxy-H4-neuroprostane + ascorbate <=> 11-hydroxy-D4-neuroprostane + dehydroascorbic acid + H2O  (cytosol)
   Evidence: PMID 12088281, 10694406

13. MAR01426
   13-hydroperoxy-H4-neuroprostane + ascorbate <=> 13-hydroxy-E4-neuroprostane + dehydroascorbic acid + H2O  (cytosol)
   Evidence: PMID 12088281, 10694406

14. MAR01429
   14-hydroperoxy-H4-neuroprostane + ascorbate <=> 14-hydroxy-D4-neuroprostane + dehydroascorbic acid + H2O  (cytosol)
   Evidence: PMID 12088281, 10694406

15. MAR01432
   20-hydroperoxy-H4-neuroprostane + ascorbate <=> 20-hydroxy-D4-neuroprostane + dehydroascorbic acid + H2O  (cytosol)
   Evidence: PMID 12088281, 10694406

16. MAR01433
   20-hydroperoxy-H4-neuroprostane + ascorbate <=> 20-hydroxy-E4-neuroprostane + dehydroascorbic acid + H2O  (cytosol)
   Evidence: PMID 12088281, 10694406

17. [peptide]-glycine,ascorbate:oxygen oxidoreductase (2-hydroxylating)
   dehydroascorbic acid + H2O + peptidylamidoglycolate <=> ascorbate + O2 + peptidylglycine  (cytosol)
   Genes: V3C99_004221

18. MAR01406
   11-peroxy-docosahexaenoate + H+ <=> DHA + O2-  (cytosol)
   Evidence: PMID 10694406

19. MAR01407
   14-peroxy-docosahexaenoate + H+ <=> DHA + O2-  (cytosol)
   Evidence: PMID 10694406

20. MAR01408
   16-peroxy-docosahexaenoate + H+ <=> DHA + O2-  (cytosol)
   Evidence: PMID 10694406

21. MAR01409
   17-peroxy-docosahexaenoate + H+ <=> DHA + O2-  (cytosol)
   Evidence: PMID 10694406

22. MAR01410
   2 DHA + 3 O2 => 11-peroxy-docosahexaenoate + 4-hydroperoxy-H4-neuroprostane + H+  (cytosol)
   Evidence: PMID 12088281, 10694406

23. MAR01418
   4-hydroperoxy-H4-neuroprostane + 2 H+ <=> 4-hydroxy-D4-neuroprostane + H2O  (cytosol)
   Evidence: PMID 12088281, 10694406

24. MAR01419
   4-hydroperoxy-H4-neuroprostane + 2 H+ <=> 4-hydroxy-E4-neuroprostane + H2O  (cytosol)
   Evidence: PMID 12088281, 10694406

25. MAR01411
   2 DHA + 3 O2 => 11-peroxy-docosahexaenoate + 7-hydroperoxy-H4-neuroprostane + H+  (cytosol)
   Evidence: PMID 12088281, 10694406

26. MAR01412
   2 DHA + 3 O2 => 10-hydroperoxy-H4-neuroprostane + 14-peroxy-docosahexaenoate + H+  (cytosol)
   Evidence: PMID 12088281, 10694406

27. MAR01413
   2 DHA + 3 O2 => 11-hydroperoxy-H4-neuroprostane + 7-peroxy-docosahexaenoate + H+  (cytosol)
   Evidence: PMID 12088281, 10694406

28. MAR01414
   2 DHA + 3 O2 => 13-hydroperoxy-H4-neuroprostane + 17-peroxy-docosahexaenoate + H+  (cytosol)
   Evidence: PMID 12088281, 10694406

29. MAR01427
   13-hydroperoxy-H4-neuroprostane + 2 H+ <=> 13-hydroxy-D4-neuroprostane + H2O  (cytosol)
   Evidence: PMID 12088281, 10694406

30. MAR01416
   2 DHA + 3 O2 => 14-peroxy-docosahexaenoate + 17-hydroperoxy-H4-neuroprostane + H+  (cytosol)
   Evidence: PMID 12088281, 10694406

31. MAR01430
   17-hydroperoxy-H4-neuroprostane + 2 H+ <=> 17-hydroxy-E4-neuroprostane + H2O  (cytosol)
   Evidence: PMID 12088281, 10694406

32. MAR01431
   17-hydroperoxy-H4-neuroprostane + 2 H+ <=> 17-hydroxy-D4-neuroprostane + H2O  (cytosol)
   Evidence: PMID 12088281, 10694406

33. MAR01417
   2 DHA + 3 O2 => 16-peroxy-docosahexaenoate + 20-hydroperoxy-H4-neuroprostane + H+  (cytosol)
   Evidence: PMID 12088281, 10694406

34. Dextrin 6-alpha-D-glucanohydrolase
   dextrin + H2O => dextrin(n-1) + glucose  (cytosol)
   Genes: V3C99_012895 or V3C99_014007

35. Isomaltose 6-alpha-D-glucanohydrolase
   H2O + isomaltose => 2 glucose  (extracellular)
   Genes: V3C99_012895
   Evidence: PMID 17194452

36. MAR09466
   1-deoxy-1-(N6-lysino)-D-fructose + ATP <=> ADP + fructoselysine-3-phosphate + H+  (cytosol)
   Genes: V3C99_007477 or V3C99_008847
   Evidence: PMID 11016445

37. MAR09467
   ADP + fructoseglycine-ketone-3-phosphate + H+ <=> ATP + fructoseglycine  (cytosol)
   Genes: V3C99_007477 or V3C99_008847
   Evidence: PMID 11016445

38. MAR09469
   dynorphin A-(1-8) + H2O => dynorphin A-(1-5) + dynorphin A-(6-8)  (cytosol)
   Genes: V3C99_007085
   Evidence: PMID 11284698, 8373360

39. L-iditol:NAD+ 2-oxidoreductase
   H+ + L-sorbose + NADH <=> L-iditol + NAD+  (cytosol)
   Genes: V3C99_016930 or V3C99_016950
   Evidence: PMID 6870831

40. 2',3'-Cyclic UMP 3'-nucleotidohydrolase
   2,3-cyclic-UMP + H2O => 3-UMP + H+  (cytosol)
   Genes: V3C99_001802
   Evidence: PMID 12225906

41. MAR09473
   H2O + neuromedin N => leucine + neuromedin N(1-4)  (cytosol)
   Genes: V3C99_003985
   Evidence: PMID 1309362

42. MAR09476
   H2O + TRH => 5-oxoproline + histidyl-prolinamide  (cytosol)
   Genes: V3C99_000364 or V3C99_014873 or V3C99_016500 or V3C99_016501 or V3C99_016502 or V3C99_016503 or V3C99_016506
   Evidence: PMID 10491199

43. MAR09477
   H2O + N-acetyl-seryl-aspartyl-lysyl-proline => lysyl-proline + N-acetyl-seryl-aspartate  (cytosol)
   Genes: V3C99_017307
   Evidence: PMID 11244003

44. MAR09478
   beta-casomorphin + H2O => beta-casomorphin (1-6) + isoleucine  (cytosol)
   Genes: V3C99_017307
   Evidence: PMID 10969042, 11815627

45. MAR09479
   H2O + neocasomorphin => isoleucine + neocasomorphin (1-5)  (cytosol)
   Genes: V3C99_017307
   Evidence: PMID 10969042, 11815627

46. MAR09480
   apelin-13 + H2O => apelin-(1-12) + phenylalanine  (cytosol)
   Genes: V3C99_017307
   Evidence: PMID 11815627, 10969042, 11384769

47. MAR09482
   H2O + kinetensin => kinetensin 1-8 + leucine  (cytosol)
   Genes: V3C99_003985
   Evidence: PMID 1800960

48. P1,P4-bis(5'-guanosyl)-tetraphosphate guanylylhydrolase
   H2O + P1,P4-bis(5-guanosyl)-tetraphosphate => GMP + GTP + 2 H+  (cytosol)
   Genes: V3C99_009208

49. [1,4-(N-Acetyl-beta-D-glucosaminyl)]n glycanohydrolase
   chitin + H2O => chitin(n-1) + N-acetylglucosamine  (cytosol)
   Genes: V3C99_017758

50. NAD+:poly(adenosine diphosphate D-ribose)ADP-D-ribosyltransferase
   (ADP-D-ribosyl)n+1-acceptor + NAD+ <=> (ADP-D-ribosyl)n-acceptor + H+ + nicotinamide  (cytosol)
   Genes: V3C99_015302

51. Ubiquitin-C-terminal-thiolester hydrolase
   H2O + ubiquitin C terminal thiolester => H+ + thiol + ubiquitin  (cytosol)
   Genes: V3C99_000785 or V3C99_000985 or V3C99_001546 or V3C99_002041 or V3C99_002762 or V3C99_003223 or V3C99_005499 or V3C99_005874 or V3C99_010148 or V3C99_011082 or V3C99_011145 or V3C99_012148 or V3C99_012175 or V3C99_015079 or V3C99_017207

52. MAR09491
   [protein]-L-lysine + ATP + ubiquitin => [protein]-N-ubiquityllysine + AMP + PPi  (cytosol)
   Genes: (V3C99_012793 and V3C99_013764) or V3C99_000123 or V3C99_000156 or V3C99_000580 or V3C99_001137 or V3C99_001850 or V3C99_002064 or V3C99_002337 or V3C99_002448 or V3C99_002542 or V3C99_002854 or V3C99_003065 or V3C99_003143 or V3C99_003224 or V3C99_003559 or V3C99_003577 or V3C99_003597 or V3C99_003715 or V3C99_004117 or V3C99_004992 or V3C99_005056 or V3C99_005160 or V3C99_005261 or V3C99_006057 or V3C99_006170 or V3C99_006325 or V3C99_006388 or V3C99_006454 or V3C99_006539 or V3C99_006553 or V3C99_006613 or V3C99_006615 or V3C99_007090 or V3C99_007162 or V3C99_007605 or V3C99_008572 or V3C99_008800 or V3C99_009399 or V3C99_009586 or V3C99_010325 or V3C99_010886 or V3C99_010892 or V3C99_010910 or V3C99_011281 or V3C99_011646 or V3C99_011759 or V3C99_012104 or V3C99_012262 or V3C99_012524 or V3C99_013070 or V3C99_013632 or V3C99_014669 or V3C99_015969 or V3C99_016089 or V3C99_016168 or V3C99_016398 or V3C99_016975 or V3C99_019178

53. Peptidylproline cis-trans-isomerase
   peptidylproline-(omega=0) <=> peptidylproline-(omega=180)  (cytosol)
   Genes: (V3C99_007437 and V3C99_008746 and V3C99_010186 and V3C99_012929) or V3C99_003218 or V3C99_004261 or V3C99_004346 or V3C99_004678 or V3C99_006538 or V3C99_006663 or V3C99_009160 or V3C99_010197 or V3C99_010446 or V3C99_010856 or V3C99_011481 or V3C99_012446 or V3C99_013659 or V3C99_014162 or V3C99_016456 or V3C99_018260

54. Acetyl-CoA:histone acetyltransferase
   CoA + H+ + histone-N6-acetyl-L-lysine <=> acetyl-CoA + histone-L-lysine  (cytosol)
   Genes: V3C99_000051 or V3C99_001014 or V3C99_002040 or V3C99_003014 or V3C99_010406 or V3C99_012047 or V3C99_014077 or V3C99_016430 or V3C99_019148

55. S-palmitoylprotein hydrolase
   H2O + S-palmitoylprotein => [protein]-L-cysteine + H+ + palmitate  (cytosol)
   Genes: V3C99_003195 or V3C99_003238

56. DNA-6-O-methylguanine:protein-L-cysteine S-methyltransferase
   [protein]-L-cysteine + DNA containing 6-O-methylguanine => [protein]-S-methyl-L-cysteine + DNA containing guanine  (cytosol)
   Genes: V3C99_009320
   Evidence: PMID 34982531

57. S-Adenosyl-L-methionine:protein-L-isoaspartate O-methyltransferase
   [protein]-L-isoaspartate-methyl ester + H+ + SAH <=> [protein]-L-isoaspartate + SAM  (cytosol)
   Genes: V3C99_016533

58. NADPH:ferricytochrome oxidoreductase
   2 ferrocytochrome C + H+ + NADP+ <=> 2 ferricytochrome C + NADPH  (cytosol)
   Genes: V3C99_002680

59. ATP:rhodopsin phosphotransferase
   ATP + rhodopsin => ADP + phosphorhodopsin  (cytosol)
   Genes: V3C99_018421

60. Polynucleotide 3'-phosphohydrolase
   3-phosphopolynucleotide + H2O => Pi + polynucleotide  (cytosol)
   Genes: V3C99_009003

61. 5'-Phosphopolynucleotide 5'-phosphohydrolase
   5-phosphopolynucleotide + H2O => Pi + polynucleotide  (cytosol)
   Genes: V3C99_015246

62. GTP:mRNA guanylyltransferase
   (5)ppPur-mRNA + GTP => G(5)pppR-RNA + PPi  (cytosol)
   Genes: V3C99_015246

63. S-adenosyl-L-methionine:mRNA (guanine-N7-)-methyltransferase
   G(5)pppR-RNA + SAM <=> m7G(5')pppR-RNA + SAH  (cytosol)
   Genes: V3C99_003146

64. S-adenosyl-L-methionine:5-(N7-methyl 5-triphosphoguanosine)-(purine-ribonucleotide)-[mRNA] 2-O-methyltransferase
   H+ + m7G(5')pppRm-RNA (mRNA containing a 2'-O-methylpurine cap) + SAH <=> m7G(5')pppR-RNA + SAM  (cytosol)
   Genes: V3C99_013086

65. Tetradecanoyl-CoA:glycylpeptide N-tetradecanoyltransferase
   CoA + N-tetradecanoylglycylpeptide <=> glycylpeptide + myristoyl-CoA  (cytosol)
   Genes: V3C99_002024

66. Nomega,Nomega'-dimethyl-L-arginine dimethylamidohydrolase
   H2O + NG,NG-dimethyl-L-arginine => citrulline + dimethylamine  (cytosol)
   Genes: V3C99_009083 or V3C99_017653

67. N,N,N-trimethylamine,NADPH:oxygen oxidoreductase (N-oxide-forming)
   NADPH + O2 + trimethylamine => H2O + NADP+ + trimethylamine-N-oxide  (cytosol)
   Genes: V3C99_008333

68. tRNA-guanosine34:queuine tRNA-D-ribosyltransferase
   guanine + tRNA-queuine <=> queuine + tRNA-guanine  (cytosol)
   Genes: V3C99_009366 or V3C99_014179

69. S-Adenosyl-L-methionine:tRNA guanine N2-methyltransferase
   H+ + SAH + tRNA containing N2-methylguanine <=> SAM + tRNA-guanine  (cytosol)
   Genes: V3C99_008878 or V3C99_015968

70. S-adenosyl-L-methionine:tRNA 5-methylaminomethyl-2-thiouridine methyltransferase
   H+ + SAH + tRNA containing 5-methylaminomethyl-2-thiouridylate <=> SAM + tRNA containing 5-aminomethyl-2-thiouridine  (cytosol)
   Genes: V3C99_010071

71. Aminoacyl-tRNA aminoacylhydrolase
   H2O + N-substituted aminoacyl tRNA => N-substituted amino acid + tRNA  (cytosol)
   Genes: V3C99_003049 or V3C99_015170

72. delta2-isopentenyl-diphosphate:tRNA isopentenyltransferase
   dimethylallyl-PP + tRNA => PPi + tRNA containing 6-isopentenyladenosine  (cytosol)
   Genes: V3C99_002301

73. tRNA-uridine uracilmutase
   tRNA-pseudouridine <=> tRNA-uridine  (cytosol)
   Genes: V3C99_009671

74. ATP:beta-adrenergic-receptor phosphotransferase
   [beta-adrenergic-receptor] + ATP + H+ => ADP + phospho-[beta adrenergic receptor]  (cytosol)
   Genes: V3C99_001303

75. N4-(beta-N-Acetyl-D-glucosaminyl)-L-asparagine amidohydrolase
   H2O + N4-(acetyl-beta-D-glucosaminyl)asparagine => aspartate + H+ + N-acetyl-beta-D-glucosaminylamine  (cytosol)
   Genes: V3C99_005617

76. N-linked-glycopeptide-(N-acetyl-beta-D-glucosaminyl)-L-asparagine amidohydrolase
   4-N-(n-acetyl-D-glucosaminyl)-protein + H2O => N-acetyl-beta-D-glucosaminylamine + peptide-L-aspartate  (cytosol)
   Genes: V3C99_002009

77. Peptide-L-aspartate,2-oxoglutarate:oxygen oxidoreductase (3-hydroxylating)
   AKG + O2 + peptide-L-aspartate => CO2 + peptide-3-hydroxy-L-aspartate + succinate  (cytosol)
   Genes: V3C99_017153

78. Indole-3-acetamide amidohydrolase
   (indol-3-yl)acetamide + H2O => H+ + indoleacetate + NH3  (cytosol)
   Genes: V3C99_003314

79. sn-Glycero-3-phospho-1-inositol inositolphosphohydrolase
   H2O + sn-glycero-3-phospho-1-inositol => glycerol + H+ + inositol-1-phosphate  (cytosol)
   Genes: V3C99_001841

80. 1-(sn-glycero-3-phospho)-1D-myo-inositol glycerophosphohydrolase
   H2O + sn-glycero-3-phospho-1-inositol => H+ + inositol + sn-glycerol-3-phosphate  (cytosol)
   Genes: V3C99_000022

81. MAR09540
   dithiothreitol + selenocysteine => alanine + H+ + oxidized dithiothreitol + selenide  (cytosol)
   Genes: V3C99_011220

82. Hydrolysis of Alanylalanine
   H2O + D-alanyl-D-alanine <=> 2 alanine  (cytosol)
   Genes: V3C99_017660
   Evidence: PMID 6993048, 4652039, 4919261, 20178671, 12473676

83. L-arginyl-tRNA(Arg):protein arginyltransferase
   H+ + L-arginyl-protein + tRNA(arg) <=> [protein] + L-arginyl-tRNA(arg)  (cytosol)
   Genes: V3C99_004839 or V3C99_005146

84. L-Glutaminyl-peptide gamma-gluramyltransferase (cyclizing)
   L-glutaminyl-peptide => 5-oxoprolyl-peptide + NH3  (cytosol)
   Genes: V3C99_014667

85. peptide-L-methionine:thioredoxin-disulfide S-oxidoreductase [L-methionine (S)-S-oxide-forming]
   H2O + oxidized thioredoxin + peptide-L-methionine <=> peptide-L-methionine-(S)-S-oxide + thioredoxin  (cytosol)
   Genes: V3C99_010810

86. S-Adenosyl-L-methionine:2-(3-carboxy-3-aminopropyl)-L-histidine methyltransferase
   H+ + peptide-2-[3-carboxy-3-(methylammonio)propyl]-L-histidine + SAH <=> peptide-2-(3-carboxy-3-aminopropyl)-L-histidine + SAM  (cytosol)
   Genes: V3C99_011273

87. [methionine synthase]-methylcob(I)alamin,S-adenosylhomocysteine:NADP+ oxidoreductase
   2 [methionine synthase]-cob(II)alamin + NADPH + 2 SAM <=> 2 [methionine synthase]-methylcob(I)alamin + H+ + NADP+ + 2 SAH  (cytosol)
   Genes: V3C99_012834

88. diphospho-myo-inositol-polyphosphate diphosphohydrolase
   diphospho-myo-inositol-polyphosphate + H2O => H+ + myo-inositol-polyphosphate + Pi  (cytosol)
   Genes: V3C99_005914

89. MAR09553
   AKG + O2 + procollagen-L-lysine => CO2 + procollagen-5-hydroxy-L-lysine + succinate  (cytosol)
   Genes: V3C99_013298

90. (5R)-5-phosphooxy-L-lysine phosphate-lyase (deaminating
   H2O + 5-Phosphonooxy-L-lysine => 2-aminoadipate 6-semialdehyde + H+ + NH3 + Pi  (cytosol)
   Genes: V3C99_007180

91. beta-D-Glucosyl-2-coumarinate glucohydrolase
   cis-beta-D-glucosyl-2-hydroxycinnamate + H2O => cis-2-hydroxycinnamate + glucose + H+  (cytosol)
   Genes: V3C99_008267

92. MAR09556
   H2O + lactose-6-phosphate => lactose + Pi  (extracellular)
   Genes: V3C99_008267 and V3C99_016630 and V3C99_017083
   Evidence: PMID 3109378

93. 2-phosphoglycolate phosphohydrolase
   2-phosphoglycolate + H2O => glycolate + Pi  (cytosol)
   Genes: V3C99_016271

94. CTP:choline-phosphate cytidylyltransferase
   CTP + H+ + N-trimethyl-2-aminoethylphosphonate => CMP-N-trimethyl-2-aminoethylphosphonate + PPi  (cytosol)
   Genes: V3C99_005448

95. CTP:ethanolamine-phosphate cytidylyltransferase
   2-aminoethylphosphonate + CTP + H+ => CMP-2-aminoethylphosphonate + PPi  (cytosol)
   Genes: V3C99_017156

96. Aldehyde:NAD+ oxidoreductase
   H2O + NAD+ + perillyl aldehyde => 2 H+ + NADH + perillic acid  (cytosol)
   Genes: V3C99_000187 or V3C99_001712 or V3C99_013685 or V3C99_013686 or V3C99_016653

97. Aldehyde:NAD+ oxidoreductase
   H2O + NAD+ + perillyl aldehyde => 2 H+ + NADH + perillic acid  (mitochondria)
   Genes: V3C99_001712 or V3C99_013685 or V3C99_013686

98. trans-2-Methyl-5-isopropylhexa-2,5-dienoyl-CoA hydro-lyase
   H2O + trans-2-methyl-5-isopropylhexa-2,5-dienoyl-CoA => 3-hydroxy-2,6-dimethyl-5-methylene-heptanoyl-CoA  (mitochondria)
   Genes: V3C99_008624

99. trans-2-Methyl-5-isopropylhexa-2,5-dienoyl-CoA hydro-lyase
   H2O + trans-2-methyl-5-isopropylhexa-2,5-dienoyl-CoA => 3-hydroxy-2,6-dimethyl-5-methylene-heptanoyl-CoA  (peroxisome)
   Genes: V3C99_011883 or V3C99_013974

100. 3-hydroxy-2,6-dimethyl-5-methylene-heptanoyl-CoA hydro-lyase
   cis-2-methyl-5-isopropylhexa-2,5-dienoyl-CoA + H2O => 3-hydroxy-2,6-dimethyl-5-methylene-heptanoyl-CoA  (mitochondria)
   Genes: V3C99_008624

101. 3-hydroxy-2,6-dimethyl-5-methylene-heptanoyl-CoA hydro-lyase
   cis-2-methyl-5-isopropylhexa-2,5-dienoyl-CoA + H2O => 3-hydroxy-2,6-dimethyl-5-methylene-heptanoyl-CoA  (peroxisome)
   Genes: V3C99_011883 or V3C99_013974

102. P1,P4-bis(5'-adenosyl)-tetraphosphate adenylohydrolase
   H2O + P1,P4-bis(5-adenosyl)-tetraphosphate => AMP + ATP + 2 H+  (cytosol)
   Genes: V3C99_009208

103. (5-glutamyl)-peptide:amino-acid 5-glutamyltransferase
   gamma-glutamyl-beta-cyanoalanine + H2O => glutamate + H+ + L-3-cyanoalanine  (extracellular)
   Genes: V3C99_005104
   Evidence: PMID 1968061

104. gamma-glutamyl-beta-aminopropiononitrile amidohydrolase
   glutamate + 2 H+ + L-3-cyanoalanine => CO2 + gamma-glutamyl-3-aminopropiononitrile + H2O  (extracellular)
   Genes: V3C99_005104
   Evidence: PMID 1968061

105. MAR09573
   4-hydroxy-all-trans-retinyl-acetate + UDP-glucuronate => H+ + rac-4-hydroxy-4-O-(beta-D-glucuronide)-all-trans-retinyl-acetate + UDP  (cytosol)
   Genes: V3C99_007209 or V3C99_007211 or V3C99_007213 or V3C99_007214 or V3C99_007216 or V3C99_007540
   Evidence: PMID 10702251

106. MAR09574
   4-hydroxy-all-trans-retinyl-acetate + UDP-glucuronate => H+ + rac-4-hydroxy-4-O-(beta-D-glucuronide)-all-trans-retinyl-acetate + UDP  (endoplasmic reticulum)
   Genes: V3C99_007209 or V3C99_007211 or V3C99_007213 or V3C99_007214 or V3C99_007216 or V3C99_007540
   Evidence: PMID 10702251

107. 5-methyltetrahydropteroyltri-L-glutamate:L-selenohomocysteine Se-methyltransferase
   5-methyltetrahydropteroyltri-L-glutamate + selenohomocysteine => selenomethionine + tetrahydropteroyltri-L-glutamate  (cytosol)
   Genes: V3C99_010919

108. Formation of Alanylalanine
   ATP + 2 D-alanine => ADP + H+ + Pi + D-alanyl-D-alanine  (cytosol)

109. glutathione:insulin oxidoreductase
   2 GSH + insulin-(SS) => GSSG + Insulin-(SH)2  (cytosol)
   Genes: V3C99_002761 or V3C99_004363 or V3C99_005783 or V3C99_016954 or V3C99_017203

110. MAR20009
   H+ + NADH + 1,4-benzoquinone => NAD+ + hydroquinone  (nucleus)
   Genes: V3C99_015227

111. MAR20010
   H+ + NADH + 1,4-benzoquinone => NAD+ + hydroquinone  (cytosol)
   Genes: V3C99_015227

112. MAR20013
   AKG + (S)-3-hydroxybutanoate => acetoacetate + (R)-2-hydroxyglutarate  (mitochondria)
   Genes: V3C99_016776

113. MAR20044
   hydroxymethylglutathione + NADP+ => formylglutathione + H+ + NADPH  (cytosol)
   Genes: V3C99_015227

114. MAR20099
   H2O + 2-O-acetyl-ADP-D-ribose => H+ + acetate + ADP-ribose  (nucleus)
   Genes: V3C99_014358

115. MAR20100
   H2O + alpha-NAD(+) => H+ + ADP-ribose + nicotinamide  (nucleus)
   Genes: V3C99_014358

116. MAR20101
   H2O + 3-O-acetyl-ADP-D-ribose => H+ + acetate + ADP-ribose  (nucleus)
   Genes: V3C99_014358

117. ATP:phosphorylase-b phosphotransferase
   2 [phosphorylase B] + 4 ATP => [phosphorylase A] + 4 ADP  (cytosol)
   Genes: (V3C99_000306 and V3C99_002980 and V3C99_008856) or V3C99_000306 or V3C99_002980 or V3C99_016974

118. [Phosphorylase a] phosphohydrolase
   [phosphorylase A] + 4 H2O => 2 [phosphorylase B] + 4 H+ + 4 Pi  (cytosol)

119. ATP:myosin-light-chain O-phosphotransferase
   [myosin light chain] + ATP => [myosin light chain]-phosphate + ADP  (cytosol)
   Genes: V3C99_017649

120. [Myosin-light-chain]-phosphate phosphohydrolase
   [myosin light chain]-phosphate + H2O => [myosin light chain] + H+ + Pi  (cytosol)

121. [Pyruvate dehydrogenase (lipoamide)]-phosphate phosphohydrolase
   [pyruvate dehydrogenase (acetyl transferring)]-phosphate + H2O => [pyruvate dehydrogenase (acetyl transferring)] + Pi  (cytosol)
   Genes: V3C99_003837

122. ATP:[pyruvate dehydrogenase (lipoamide)] phosphotransferase
   [pyruvate dehydrogenase (acetyl transferring)] + ATP => [pyruvate dehydrogenase (acetyl transferring)]-phosphate + ADP + H+  (cytosol)
   Genes: V3C99_002895